Protoheme biosynthesis in Paraburkholderia panacisoli

Class: Porphyrin-containing compound metabolism. Proteins placed by automatic annotation (unreviewed entries).

Sub-pathway: protoheme from protoporphyrin-IX
Step 1 of 1: protoporphyrin ferrochelatase (EC 4.98.1.1); coproporphyrin ferrochelatase (EC 4.99.1.9). Genes: hemH (FVF58_27250, A0A5B0GTL9)
  heme b + 2 H(+) = protoporphyrin IX + Fe(2+) [RHEA:22584]
  Fe-coproporphyrin III + 2 H(+) = coproporphyrin III + Fe(2+) [RHEA:49572]

Not placed at a step:
Other members. Genes: FVF58_19420 (A0A5B0H5X7)
